Organism: Streptococcus constellatus subsp. pharyngis SK1060 = CCUG 46377. Proteins placed by automatic annotation (unreviewed entries).

Sub-pathway: UDP-N-acetyl-alpha-D-glucosamine from N-acetyl-alpha-D-glucosamine 1-phosphate
Step 1 of 1: UDP-N-acetylglucosamine diphosphorylase (EC 2.7.7.23); glucosamine-1-phosphate N-acetyltransferase (EC 2.3.1.157). Genes: glmU (ANG5_0649, U2XW88)
  N-acetyl-alpha-D-glucosamine 1-phosphate + UTP + H(+) = UDP-N-acetyl-alpha-D-glucosamine + diphosphate [RHEA:13509]
  alpha-D-glucosamine 1-phosphate + acetyl-CoA = N-acetyl-alpha-D-glucosamine 1-phosphate + CoA + H(+) [RHEA:13725]

Pathway: UDP-N-acetyl-alpha-D-glucosamine biosynthesis (nucleotide-sugar biosynthesis) in Streptococcus constellatus subsp. pharyngis SK1060 = CCUG 46377.
